Mismatch repair - Vairimorpha ceranae
KEGG pathway nce03430
Organism: Vairimorpha ceranae (Eukaryotes > Fungi > Fungi incertae sedis > Microsporidia)
The steps and any description are KEGG's general ones. This genome's genes are matched to them by orthology.
Class: Genetic Information Processing > Replication and repair

Genes
- NCER_100672: hypothetical protein [K10858]
- NCER_100082: hypothetical protein [K08734]
- NCER_101770: hypothetical protein [K08737]
- NCER_100600: hypothetical protein [K08735]
- NCER_101643: hypothetical protein [K10754]
- NCER_100948: hypothetical protein [K10755]
- NCER_100257: hypothetical protein [K10755]
- NCER_101043: hypothetical protein [K10756]
- NCER_101227: hypothetical protein [K10756]
- NCER_100127: hypothetical protein [K04802]
- NCER_100307: hypothetical protein [K07466]
- NCER_100966: hypothetical protein [K10739]
- NCER_101069: hypothetical protein [K02327; EC 2.7.7.7]
- NCER_102193: hypothetical protein [K02328]
- NCER_100511: hypothetical protein [K10747; EC 6.5.1.1, 6.5.1.6, 6.5.1.7]
